# Virion - Rotavirus - Charadrius vociferus (killdeer)
KEGG pathway cvf03271
Organism: Charadrius vociferus (killdeer) (Eukaryotes > Animals > Birds > other Neoaves)
Genes are placed on KEGG's reference pathway by orthology. The organism may not use every step.
Class: Genetic Information Processing > Information processing in viruses

[Genes]
- ITGA2 (104294596): integrin alpha-2 [K06481]
- ITGB1 (104295369): integrin beta-1 [K05719]
